# Klebsiella pneumoniae B17KP0069

Carbohydrate-active enzymes of this genome, by CAZy family (locus or protein name [GenBank protein]).
Taxonomy ID: 573
Lineage: cellular organisms; Bacteria; Pseudomonadati; Pseudomonadota; Gammaproteobacteria; Enterobacterales; Enterobacteriaceae; Klebsiella; complex; Klebsiella pneumoniae
Glycoside Hydrolases (GH) in 70 proteins; GlycosylTransferases (GT) in 46 proteins; Polysaccharide Lyases (PL) in 1 proteins; Carbohydrate Esterases (CE) in 5 proteins; Carbohydrate-Binding Modules (CBM) in 13 proteins

GH1
  HJW91_11950 [QJL34614.1]
  HJW91_05610 [QJL33471.1]
  HJW91_04590 [QJL33272.1]
  HJW91_04145 [QJL33193.1]
  HJW91_05525 [QJL33454.1]
  HJW91_06955 [QJL33715.1]
  HJW91_17820 [QJL35696.1]
  HJW91_08285 (AscB) [QJL33960.1]
GH2
  HJW91_27140 (LacZ) [QJL37588.1]
  HJW91_13895 [QJL34972.1]
  HJW91_15100 [QJL35192.1]
GH3
  HJW91_16475 (NagZ) [QJL35449.1]
  HJW91_08325 (BglX) [QJL33968.1]
GH4
  HJW91_15575 [QJL35282.1]
  HJW91_24145 [QJL36825.1]
  HJW91_23415 [QJL36692.1]
  HJW91_00480 [QJL32513.1]
  HJW91_13455 [QJL34892.1]
  HJW91_15170 [QJL35206.1]
  HJW91_00105 [QJL32447.1]
GH5+CBM35
  HJW91_05520 [QJL33453.1]
GH8
  HJW91_01145 [QJL32636.1]
  HJW91_01185 (BcsZ) [QJL32643.1]
GH13
  HJW91_23405 (TreC) [QJL36690.1]
  HJW91_12605 [QJL34738.1]
  HJW91_09420 (AmyA) [QJL34165.1]
  HJW91_00905 [QJL32591.1]
GH18
  HJW91_15745 [QJL35316.1]
GH23
  HJW91_22400 (SltY) [QJL36517.1]
  HJW91_24470 [QJL36885.1]
  HJW91_10040 (EmtA) [QJL34277.1]
  HJW91_06655 (MltF) [QJL33658.1]
  HJW91_09210 [QJL34132.1]
  HJW91_03860 (MltC) [QJL33138.1]
GH23+CBM50+CBM50
  HJW91_21205 (MltD) [QJL36303.1]
GH24
  HJW91_15985 [QJL35357.1]
  HJW91_06220 [QJL33583.1]
GH31
  HJW91_00470 (YicI) [QJL32511.1]
  HJW91_17795 [QJL35691.1]
GH32
  HJW91_19570 [QJL36005.1]
  HJW91_04530 [QJL37225.1]
GH36
  HJW91_25670 [QJL37096.1]
GH37
  HJW91_10050 [QJL34279.1]
  HJW91_01250 (TreF) [QJL32654.1]
GH42
  HJW91_23605 [QJL36730.1]
  HJW91_19995 [QJL36086.1]
GH43
  HJW91_21790 [QJL36399.1]
GH43+CBM91
  HJW91_23110 [QJL36640.1]
  HJW91_03715 [QJL33115.1]
GH53
  HJW91_20000 [QJL36087.1]
GH77
  HJW91_01660 (MalQ) [QJL32734.1]
GH78
  HJW91_12340 [QJL34689.1]
  HJW91_12680 [QJL34751.1]
GH102
  HJW91_05015 (MltA) [QJL33355.1]
GH103
  HJW91_05700 (MltB) [QJL33489.1]
GH105
  HJW91_09585 [QJL34191.1]
GH172
  HJW91_26835 [QJL37546.1]
GH186
  HJW91_16690 (MdoG) [QJL35485.1]
  HJW91_12040 [QJL34632.1]
GHnc
  HJW91_08610 [QJL34023.1]
  HJW91_15225 [QJL35217.1]
  HJW91_27295 [QJL37610.1]
  HJW91_00910 [QJL32592.1]
  HJW91_14955 (fragment) [QJL35167.1]
  HJW91_16520 (YceG) [QJL35457.1]
GT2
  HJW91_01365 (ArnC) [QJL32677.1]
  HJW91_01125 (BcsA) [QJL32632.1]
  HJW91_01175 (BcsA) [QJL37192.1]
  HJW91_15070 [QJL35186.1]
  HJW91_08700 [QJL34040.1]
  HJW91_08625 [QJL34026.1]
  HJW91_24085 (PgaC) [QJL36813.1]
  HJW91_00705 [QJL32555.1]
  HJW91_00780 [QJL32570.1]
  HJW91_08710 [QJL34042.1]
  HJW91_00715 [QJL32557.1]
  HJW91_16685 (MdoH) [QJL35484.1]
GT4
  HJW91_00720 [QJL32558.1]
  HJW91_00725 [QJL32559.1]
  HJW91_08630 [QJL34027.1]
  HJW91_08705 [QJL34041.1]
  HJW91_08620 [QJL34025.1]
GT4+GT2
  HJW91_23130 [QJL36643.1]
GT5
  HJW91_01620 (GlgA) [QJL32726.1]
GT9
  HJW91_00740 [QJL32562.1]
  HJW91_00760 (RfaF) [QJL32566.1]
  HJW91_15850 [QJL37340.1]
  HJW91_00730 (RfaQ) [QJL32560.1]
  HJW91_00755 (RfaC) [QJL32565.1]
GT19
  HJW91_21360 (LpxB) [QJL36326.1]
GT20
  HJW91_09570 (OtsA) [QJL34188.1]
GT26
  HJW91_25205 (RffM) [QJL37011.1]
GT28
  HJW91_21890 (MurG) [QJL36419.1]
GT30
  HJW91_00710 (WaaA) [QJL32556.1]
GT35
  HJW91_01655 (MalP) [QJL32733.1]
  HJW91_01625 (GlgP) [QJL32727.1]
  HJW91_17035 [QJL35549.1]
GT51
  HJW91_02540 (MtgA) [QJL32903.1]
  HJW91_21515 (MrcB) [QJL36353.1]
  HJW91_01755 (MrcA) [QJL32752.1]
  HJW91_06820 (PbpC) [QJL33690.1]
GT56
  HJW91_25215 [QJL37013.1]
GT73
  HJW91_00750 [QJL32564.1]
GT83
  HJW91_01380 (ArnT) [QJL32680.1]
GT111+GT8
  HJW91_08690 [QJL34038.1]
GT119
  HJW91_21895 (FtsW) [QJL36420.1]
  HJW91_18760 (MrdB) [QJL35856.1]
GT120
  HJW91_25210 (WzyE) [QJL37012.1]
GT121
  HJW91_00745 [QJL32563.1]
PL22
  HJW91_04495 [QJL33256.1]
CE4
  HJW91_12885 (PuuE) [QJL34788.1]
CE4+GH153
  HJW91_24080 (PgaB) [QJL36812.1]
CE8
  HJW91_18130 [QJL35757.1]
CE9
  HJW91_18600 (NagA) [QJL35834.1]
CE11
  HJW91_21860 (LpxC) [QJL36413.1]
CBM34+GH13
  HJW91_20455 (MalZ) [QJL36175.1]
CBM41+CBM48+GH13
  HJW91_21530 (PulA) [QJL36355.1]
CBM48+GH13
  HJW91_01610 (GlgX) [QJL32724.1]
  HJW91_01605 (GlgB) [QJL32723.1]
CBM50
  HJW91_05340 (NlpD) [QJL33417.1]
  HJW91_13220 (LysM) [QJL34850.1]
  HJW91_09675 (MepM) [QJL34209.1]
  HJW91_04235 [QJL33210.1]